Organism: Streptococcus viridans. Proteins placed by automatic annotation (unreviewed entries).

Sub-pathway: acetyl-CoA from acetate
Step 1 of 2: acetate kinase (EC 2.7.2.1). Genes: ackA (NCTC3166_00224, A0A3S4PWT5)
  acetate + ATP = acetyl phosphate + ADP [RHEA:11352]

Pathway: acetyl-CoA biosynthesis (metabolic intermediate biosynthesis) in Streptococcus viridans.
